Membrane bioenergetics in Glutamicibacter mysorens NBRC 103060
Subsystem of EMBL GEMs Glutamicibacter mysorens NBRC 103060, a genome-scale metabolic model of Glutamicibacter mysorens NBRC 103060. It holds 3 reactions and 3 genes.
The model file names no subsystems; reactions are grouped by the subsystem or pathway that their identifiers have in BiGG, VMH, KEGG or MetaCyc, so a group may be only a fragment of its pathway.

1. FMN reductase  NADPH dependent
   FMN + H+ + NADPH -> NADP+ + Flavin mononucleotide reduced  (cytosol)

2. NADH dehydrogenase  Menaquinone 7  no proton
   H+ + NADH + Menaquinone 7 -> NAD+ + Menaquinol 7  (cytosol)
   Genes: WP_038989906.1

3. Nitrate reductase
   2 H+ [cytosol] + Nitrate [cytosol] + Menaquinol 7 [cytosol] -> H2O [cytosol] + Nitrite [cytosol] + 2 H+ [extracellular space] + Menaquinone 7 [cytosol]
   Genes: WP_066141912.1 and WP_066143340.1